Path2Models BMID000000141488: Reactions with no subsystem (part 1 of 5)
Organism: Brucella ovis (strain ATCC 25840 / 63/290 / NCTC 10512)
703 reactions and 464 genes.

1. Cystathionine L-homocysteine-lyase (deaminating), EC 4.4.1.8
   H2O + cystathionine <=> homocysteine zwitterion + NH4(+) + pyruvate  (intracellular)
   Genes: BOV_RS03660 [BOV_0734]

2. Monocarboxylic acid amide amidohydrolase, EC 3.5.1.4
   H2O + monocarboxylic acid amide <=> H(+) + NH4(+) + fatty acid anion  (intracellular)
   Genes: MetaCyc_GH2V_2186_MONOMER

3. Alkanal,reduced-FMN:oxygen oxidoreductase (1-hydroxylating, luminescing), EC 1.14.14.3
   2 H(+) + H2O + hnu + flavin mononucleotide + fatty acid anion <=> FMNH2 + aldehyde + dioxygen  (intracellular)
   Genes: MetaCyc_GH2V_1047_MONOMER or MetaCyc_GH2V_1970_MONOMER

4. alcohol:azurin oxidoreductase, EC 1.1.9.1
   a primary alcohol + an oxidized azurin <=> aldehyde + a reduced azurin  (intracellular)
   Genes: MetaCyc_GH2V_2438_MONOMER or MetaCyc_GH2V_2781_MONOMER or MetaCyc_GH2V_194_MONOMER or MetaCyc_GH2V_842_MONOMER or MetaCyc_GH2V_1025_MONOMER or MetaCyc_GH2V_1677_MONOMER

5. MNXR37386_i, EC 1.1.2.7
   2 an oxidized cytochrome cL + a primary alcohol <=> 2 a reduced cytochrome cL + aldehyde  (intracellular)
   Genes: MetaCyc_GH2V_2438_MONOMER or MetaCyc_GH2V_2781_MONOMER or MetaCyc_GH2V_194_MONOMER or MetaCyc_GH2V_842_MONOMER or MetaCyc_GH2V_1025_MONOMER or MetaCyc_GH2V_1677_MONOMER

6. MNXR37387_i, EC 1.1.2.8
   a primary alcohol + 2 an oxidized cytochrome c550 <=> aldehyde + 2 a reduced cytochrome c550  (intracellular)
   Genes: MetaCyc_GH2V_2438_MONOMER or MetaCyc_GH2V_2781_MONOMER or MetaCyc_GH2V_194_MONOMER or MetaCyc_GH2V_842_MONOMER or MetaCyc_GH2V_1025_MONOMER or MetaCyc_GH2V_1677_MONOMER

7. primary_alcohol:NADP+ oxidoreductase, EC 1.1.1.2, 1.1.1.71
   H(+) + aldehyde + NADPH <=> NADP(+) + a primary alcohol  (intracellular)
   Genes: MetaCyc_GH2V_2438_MONOMER or MetaCyc_GH2V_2781_MONOMER or MetaCyc_GH2V_194_MONOMER or MetaCyc_GH2V_842_MONOMER or MetaCyc_GH2V_1025_MONOMER or MetaCyc_GH2V_1677_MONOMER

8. MNXR62107_i, EC 1.8.1.-
   H2O + NAD(+) + a primary alcohol <=> H(+) + NADH(2-) + alkyl hydroperoxide  (intracellular)
   Genes: MetaCyc_GH2V_2758_MONOMER

9. MNXR63926_i, EC 1.11.1.15
   thioredoxin + alkyl hydroperoxide <=> thioredoxin disulfide + H2O + a primary alcohol  (intracellular)
   Genes: MetaCyc_GH2V_481_MONOMER

10. Glycerophosphodiester glycerophosphohydrolase, EC 3.1.4.46
   H2O + glycerol 1-phosphodiester <=> H(+) + sn-glycerol 3-phosphate(2-) + a primary alcohol  (intracellular)
   Genes: MetaCyc_GH2V_1122_MONOMER

11. phosphate-monoester phosphohydrolase, EC 3.1.3.1, 3.1.3.2
   a primary alcohol + phosphate <=> phosphate monoester (0) + H2O  (intracellular)
   Genes: MetaCyc_GH2V_1162_MONOMER or MetaCyc_GH2V_3181_MONOMER or MetaCyc_GH2V_875_MONOMER

12. MNXR61891_i, EC 3.2.1.31
   acceptor beta-D-glucuronoside + H2O <=> a primary alcohol + D-glucuronate  (intracellular)

13. MNXR61965_i, EC 5.3.1.12
   keto-D-fructuronate <=> D-glucuronate  (intracellular)

14. MNXR63856_i
   sn-glycerol 1-phosphate(2-) + a diacylglycerol prolipoprotein <=> a prolipoprotein + sn-glycerol 3-phosphate(2-)  (intracellular)
   Genes: MetaCyc_GH2V_1476_MONOMER

15. MNXR61799_i, EC 3.4.23.36
   a prolipoprotein + H2O <=> a cleaved lipoprotein signal peptide + lipoprotein  (intracellular)
   Genes: MetaCyc_GH2V_143_MONOMER

16. MNXR63863_i, EC 3.4.21.-
   a peptide <=> a cleaved lipoprotein signal peptide + H2O  (intracellular)
   Genes: MetaCyc_GH2V_148_MONOMER

17. MNXR55516_i, EC 1.1.5.3, 1.1.99.5
   Ubiquinone-8 + sn-glycerol 3-phosphate(2-) <=> ubiquinol-8 + glycerone phosphate  (intracellular)
   Genes: MetaCyc_GH2V_191_MONOMER or MetaCyc_GH2V_2906_MONOMER

18. Phosphoenolpyruvate:glycerone phosphotransferase, EC 2.7.1.121
   pyruvate + glycerone phosphate <=> glycerone + phosphoenolpyruvate  (intracellular)
   Genes: MetaCyc_GH2V_1568_MONOMER or MetaCyc_GH2V_1569_MONOMER or MetaCyc_GH2V_1570_MONOMER or MetaCyc_GH2V_1571_MONOMER

19. MNXR61613_i, EC 2.7.3.9
   pyruvate + 3'-phospho-L-histidine <=> a [protein]-L-histidine + phosphoenolpyruvate  (intracellular)
   Genes: MetaCyc_GH2V_1798_MONOMER

20. MNXR6776_i, EC 4.1.1.31
   oxaloacetate + phosphate <=> bicarbonate + phosphoenolpyruvate  (intracellular)

21. biotin-carboxyl-carrier-protein:carbon-dioxide ligase (ADP-forming), EC 6.3.4.14
   ATP + bicarbonate + Holo-[carboxylase] <=> Carboxybiotin-carboxyl-carrier protein + ADP + phosphate  (intracellular)
   Genes: accC [BOV_0902] or accB [BOV_0903] or BOV_RS09595 [BOV_1954] or accD [BOV_2023]

22. Acetyl-CoA:carbon-dioxide ligase (ADP-forming), EC 6.4.1.2
   acetyl-CoA(4-) + Carboxybiotin-carboxyl-carrier protein <=> malonyl-CoA(5-) + Holo-[carboxylase]  (intracellular)
   Genes: accC [BOV_0902] or accB [BOV_0903] or BOV_RS09595 [BOV_1954] or accD [BOV_2023]

23. MNXR61852_i, EC 6.4.1.2
   H(+) + ADP + phosphate + malonyl-CoA <=> acetyl-CoA(4-) + ATP + bicarbonate  (intracellular)
   Genes: MetaCyc_GH2V_900_MONOMER or MetaCyc_GH2V_901_MONOMER or MetaCyc_GH2V_1951_MONOMER or MetaCyc_GH2V_2020_MONOMER

24. MNXR61460_i, EC 1.2.1.27
   H(+) + NADH(2-) + bicarbonate + propanoyl-CoA <=> CoA + H2O + 2-methyl-3-oxopropanoate + NAD(+)  (intracellular)
   Genes: MetaCyc_GH2V_1763_MONOMER

25. 2-Propyn-1-al:NAD+ oxidoreductase, EC 1.2.1.3
   H2O + prop-2-ynal + NAD(+) <=> 2 H(+) + NADH(2-) + propynoate  (intracellular)
   Genes: adh [BOV_0194] or BOV_RS00985 [BOV_0201] or BOV_RS13540 [BOV_A0631] or amaB [BOV_A0851] or BOV_RS15205 [BOV_A0956]

26. pyruvate:NAD+ 2-oxidoreductase (CoA-acetylating), EC 1.2.1.-, 1.2.1.51, 1.2.4.1, 1.8.1.4, 2.3.1.12
   CoA + pyruvate + NAD(+) <=> NADH(2-) + CO(2) + acetyl-CoA(4-)  (intracellular)
   Genes: lpdA [BOV_1084] or BOV_RS05395 [BOV_1085] or BOV_RS05400 [BOV_1086] or pdhA [BOV_1087] or lpdA [BOV_1847] or lpdA [BOV_A0459] or MetaCyc_GH2V_1844_MONOMER

27. MNXR22325_i, EC 2.3.1.16
   CoA + 3,22-dioxochol-4-en-24-oyl-CoA <=> acetyl-CoA(4-) + 3-oxo-23,24-bisnorchol-4-en-22-oyl-CoA  (intracellular)
   Genes: MetaCyc_GH2V_2692_MONOMER

28. MNXR62627_i, EC 2.3.1.16
   CoA + 3-oxohexanoyl-CoA <=> acetyl-CoA(4-) + butanoyl-CoA  (intracellular)
   Genes: MetaCyc_GH2V_2692_MONOMER

29. MNXR21332_i, EC 2.3.1.16
   CoA + 4-hydroxybenzoyl-acetyl-CoA <=> acetyl-CoA(4-) + 4-hydroxybenzoyl-CoA(4-)  (intracellular)
   Genes: MetaCyc_GH2V_2692_MONOMER

30. MNXR63113_i, EC 2.3.1.16
   CoA + 3-oxodecanoyl-CoA <=> acetyl-CoA(4-) + octanoyl-CoA(4-)  (intracellular)
   Genes: MetaCyc_GH2V_2692_MONOMER

31. MNXR61995_i, EC 2.3.1.16
   CoA + 3-oxo-fatty acyl-CoA(4-) <=> acetyl-CoA(4-) + a 2,3,4-saturated fatty acyl CoA  (intracellular)
   Genes: MetaCyc_GH2V_2692_MONOMER

32. MNXR61857_i, EC 1.3.8.-
   an oxidized electron-transfer flavoprotein + a 2,3,4-saturated fatty acyl CoA <=> a reduced electron-transfer flavoprotein + a trans-2-enoyl-CoA  (intracellular)
   Genes: MetaCyc_GH2V_2485_MONOMER or MetaCyc_GH2V_2657_MONOMER or MetaCyc_GH2V_2840_MONOMER or MetaCyc_GH2V_2843_MONOMER or MetaCyc_GH2V_418_MONOMER or MetaCyc_GH2V_1274_MONOMER

33. MNXR63112_i, EC 1.3.8.7
   an oxidized electron-transfer flavoprotein + decanoyl-CoA <=> a reduced electron-transfer flavoprotein + trans-dec-2-enoyl-CoA  (intracellular)
   Genes: MetaCyc_GH2V_2485_MONOMER or MetaCyc_GH2V_2657_MONOMER or MetaCyc_GH2V_2840_MONOMER or MetaCyc_GH2V_2843_MONOMER or MetaCyc_GH2V_418_MONOMER or MetaCyc_GH2V_1274_MONOMER

34. MNXR62459_i, EC 1.3.8.7
   an oxidized electron-transfer flavoprotein + a medium-chain 2,3,4-saturated fatty acyl CoA <=> a reduced electron-transfer flavoprotein + a medium-chain trans-2,3-dehydroacyl-CoA  (intracellular)
   Genes: MetaCyc_GH2V_2485_MONOMER or MetaCyc_GH2V_2657_MONOMER or MetaCyc_GH2V_2840_MONOMER or MetaCyc_GH2V_2843_MONOMER or MetaCyc_GH2V_418_MONOMER or MetaCyc_GH2V_1274_MONOMER

35. MNXR62076_i, EC 1.3.8.-
   an oxidized electron-transfer flavoprotein + propanoyl-CoA <=> a reduced electron-transfer flavoprotein + acryloyl-CoA(4-)  (intracellular)

36. MNXR24757_i, EC 1.5.8.3
   H2O + an oxidized electron-transfer flavoprotein + sarcosine <=> a reduced electron-transfer flavoprotein + glycine + formaldehyde  (intracellular)

37. MNXR61470_i, EC 1.5.5.1
   a reduced electron-transfer flavoprotein + L-glutamine residue <=> an ubiquinol + an oxidized electron-transfer flavoprotein  (intracellular)
   Genes: MetaCyc_GH2V_618_MONOMER

38. MNXR63940_i, EC 1.7.99.4
   nitrite + H2O + L-glutamine residue <=> an ubiquinol + nitrate  (intracellular)
   Genes: MetaCyc_GH2V_2367_MONOMER or MetaCyc_GH2V_2366_MONOMER or MetaCyc_GH2V_2368_MONOMER or MetaCyc_GH2V_2369_MONOMER

39. MNXR63912_i, EC 1.6.5.3, 1.6.5.9
   H(+) + NADH(2-) + L-glutamine residue <=> an ubiquinol + NAD(+)  (intracellular)
   Genes: MetaCyc_GH2V_2511_MONOMER or MetaCyc_GH2V_3074_MONOMER

40. MNXR62271_i, EC 1.1.5.5
   ethanol + L-glutamine residue <=> an ubiquinol + acetaldehyde  (intracellular)
   Genes: MetaCyc_GH2V_2438_MONOMER or MetaCyc_GH2V_2781_MONOMER or MetaCyc_GH2V_194_MONOMER or MetaCyc_GH2V_842_MONOMER or MetaCyc_GH2V_1025_MONOMER or MetaCyc_GH2V_1677_MONOMER

41. MNXR61961_i, EC 1.1.5.2
   beta-D-glucose + L-glutamine residue <=> an ubiquinol + D-glucono-1,5-lactone  (intracellular)

42. MNXR63900_i, EC 1.1.5.3
   L-glutamine residue + sn-glycerol 3-phosphate(2-) <=> an ubiquinol + glycerone phosphate  (intracellular)

43. MNXR64189_i, EC 1.3.5.1
   succinate(2-) + L-glutamine residue <=> an ubiquinol + fumarate(2-)  (intracellular)
   Genes: MetaCyc_GH2V_1829_MONOMER or MetaCyc_GH2V_1827_MONOMER

44. MNXR21696_i, EC 2.1.1.64
   H(+) + an ubiquinol + S-adenosyl-L-homocysteine <=> S-adenosyl-L-methionine + a demethylated ubiquinol  (intracellular)
   Genes: MetaCyc_GH2V_1800_MONOMER

45. MNXR710_i, EC 2.1.1.163
   H(+) + S-adenosyl-L-homocysteine + menaquinol-8 <=> S-adenosyl-L-methionine + 2-demethylmenaquinol-8  (intracellular)
   Genes: MetaCyc_GH2V_3098_MONOMER

46. MNXR63937_i
   S-adenosyl-L-homocysteine + a protein containing methylthiolated aspartate <=> S-adenosyl-L-methionine + protein polypeptide chain  (intracellular)
   Genes: MetaCyc_GH2V_2625_MONOMER

47. MNXR61742_i, EC 3.4.11.15, 3.4.11.20, 3.4.11.21, 3.4.11.3, 3.4.11.6, 3.4.18.1, 3.4.21.-, 3.4.21.1, 3.4.21.10, 3.4.21.100, 3.4.21.102, 3.4.21.103, 3.4.21.106, 3.4.21.107, 3.4.21.108, 3.4.21.109, 3.4.21.112, 3.4.21.117, 3.4.21.118, 3.4.21.12, 3.4.21.19, 3.4.21.2, 3.4.21.20, 3.4.21.25, 3.4.21.26, 3.4.21.3, 3.4.21.34, 3.4.21.35, 3.4.21.36, 3.4.21.37, 3.4.21.39, 3.4.21.4, 3.4.21.48, 3.4.21.49, 3.4.21.50, 3.4.21.53, 3.4.21.57, 3.4.21.59, 3.4.21.61, 3.4.21.62, 3.4.21.63, 3.4.21.64, 3.4.21.65, 3.4.21.66, 3.4.21.67, 3.4.21.70, 3.4.21.71, 3.4.21.76, 3.4.21.78, 3.4.21.79, 3.4.21.80, 3.4.21.81, 3.4.21.82, 3.4.21.90, 3.4.21.91, 3.4.21.92, 3.4.21.93, 3.4.21.94, 3.4.21.96, 3.4.21.97, 3.4.21.99, 3.4.22.1, 3.4.22.10, 3.4.22.15, 3.4.22.16, 3.4.22.2, 3.4.22.25, 3.4.22.27, 3.4.22.3, 3.4.22.30, 3.4.22.31, 3.4.22.32, 3.4.22.33, 3.4.22.34, 3.4.22.35, 3.4.22.37, 3.4.22.38, 3.4.22.39, 3.4.22.41, 3.4.22.42, 3.4.22.43, 3.4.22.44, 3.4.22.46, 3.4.22.47, 3.4.22.48, 3.4.22.50, 3.4.22.51, 3.4.22.52, 3.4.22.6, 3.4.22.67, 3.4.22.7, 3.4.22.8, 3.4.23.1, 3.4.23.12, 3.4.23.16, 3.4.23.18, 3.4.23.19, 3.4.23.2, 3.4.23.20, 3.4.23.21, 3.4.23.22, 3.4.23.23, 3.4.23.24, 3.4.23.25, 3.4.23.26, 3.4.23.28, 3.4.23.29, 3.4.23.3, 3.4.23.30, 3.4.23.31, 3.4.23.32, 3.4.23.34, 3.4.23.40, 3.4.23.41, 3.4.23.42, 3.4.23.44, 3.4.23.47, 3.4.23.49, 3.4.23.5, 3.4.24.1, 3.4.24.11, 3.4.24.12, 3.4.24.15, 3.4.24.17, 3.4.24.18, 3.4.24.20, 3.4.24.21, 3.4.24.22, 3.4.24.23, 3.4.24.24, 3.4.24.25, 3.4.24.26, 3.4.24.27, 3.4.24.28, 3.4.24.29, 3.4.24.30, 3.4.24.31, 3.4.24.33, 3.4.24.34, 3.4.24.35, 3.4.24.36, 3.4.24.37, 3.4.24.38, 3.4.24.39, 3.4.24.40, 3.4.24.41, 3.4.24.42, 3.4.24.43, 3.4.24.44, 3.4.24.45, 3.4.24.46, 3.4.24.47, 3.4.24.48, 3.4.24.49, 3.4.24.50, 3.4.24.51, 3.4.24.52, 3.4.24.53, 3.4.24.54, 3.4.24.6, 3.4.24.60, 3.4.24.61, 3.4.24.62, 3.4.24.63, 3.4.24.65, 3.4.24.66, 3.4.24.67, 3.4.24.69, 3.4.24.72, 3.4.24.73, 3.4.24.74, 3.4.24.78, 3.4.24.81, 3.4.24.83, 3.4.24.85, 3.4.25.1, 5.3.4.1
   protein polypeptide chain <=> a peptide  (intracellular)
   Genes: MetaCyc_GH2V_2349_MONOMER or MetaCyc_GH2V_608_MONOMER or MetaCyc_GH2V_1169_MONOMER or MetaCyc_GH2V_2282_MONOMER or MetaCyc_GH2V_2359_MONOMER or MetaCyc_GH2V_403_MONOMER or MetaCyc_GH2V_2060_MONOMER or MetaCyc_GH2V_1067_MONOMER or MetaCyc_GH2V_2930_MONOMER or MetaCyc_GH2V_1064_MONOMER

48. MNXR61739_i, EC 3.4.11.1, 3.4.11.14, 3.4.11.16, 3.4.11.9, 3.4.16.5, 3.4.17.1, 3.4.17.18, 3.4.17.19
   H2O + a peptide <=> an L-amino acid + a peptide  (intracellular)
   Genes: MetaCyc_GH2V_2090_MONOMER or MetaCyc_GH2V_678_MONOMER or MetaCyc_GH2V_1373_MONOMER

49. MNXR61750_i, EC 3.4.13.19
   dipeptide <=> 2 an L-amino acid  (intracellular)
   Genes: MetaCyc_GH2V_2710_MONOMER

50. MNXR61786_i, EC 3.4.21.89
   H2O + a peptide with a leader sequence <=> a leader sequence + a peptide  (intracellular)
   Genes: MetaCyc_GH2V_148_MONOMER or MetaCyc_GH2V_651_MONOMER

51. MNXR61783_i, EC 3.4.21.83, 3.4.24.16, 3.4.24.70
   oligopeptide <=> a peptide  (intracellular)
   Genes: MetaCyc_GH2V_2282_MONOMER or MetaCyc_GH2V_2359_MONOMER or MetaCyc_GH2V_403_MONOMER or MetaCyc_GH2V_2060_MONOMER or MetaCyc_GH2V_567_MONOMER

52. MNXR61756_i, EC 3.4.14.2, 3.4.14.4, 3.4.15.1, 3.4.15.4, 3.4.15.5
   H2O + oligopeptide <=> a peptide + dipeptide  (intracellular)
   Genes: MetaCyc_GH2V_2917_MONOMER

53. MNXR61806_i, EC 3.4.24.32, 3.5.1.28
   H2O + peptidoglycan <=> N-acetylmuramate + a peptide  (intracellular)
   Genes: MetaCyc_GH2V_908_MONOMER or MetaCyc_GH2V_1399_MONOMER

54. MNXR61747_i, EC 3.4.11.5
   L-proline + a peptide <=> a L-prolyl peptide + H2O  (intracellular)
   Genes: MetaCyc_GH2V_328_MONOMER

55. MNXR61809_i, EC 3.4.24.57
   H2O + a O-sialoglycoprotein <=> a peptide  (intracellular)
   Genes: MetaCyc_GH2V_1813_MONOMER

56. MNXR61744_i, EC 3.4.11.18
   H2O + a protein with N-terminal methionine <=> L-methionine zwitterion + a peptide  (intracellular)
   Genes: MetaCyc_GH2V_1244_MONOMER

57. MNXR63990_i, EC 2.8.1.8
   2 5'-deoxyadenosine + 2 L-methionine zwitterion + a [lipoyl-carrier protein] N6-lipoyl-L-lysine <=> 2 S-adenosyl-L-methionine + a [lipoyl-carrier protein] N6-octanoyl-L-lysine + 2 hydrogen sulfide  (intracellular)
   Genes: MetaCyc_GH2V_1081_MONOMER

58. MNXR63989_i, EC 2.3.1.181
   an octanoyl-[acp] + lipoylprotein <=> a [lipoyl-carrier protein] N6-octanoyl-L-lysine + holo-[acyl-carrier protein]  (intracellular)
   Genes: MetaCyc_GH2V_2649_MONOMER

59. MNXR63877_i
   ATP + octanoate + lipoylprotein <=> diphosphate(3-) + AMP + a [lipoyl-carrier protein] N6-octanoyl-L-lysine  (intracellular)

60. MNXR20434_i, EC 2.7.7.42
   ATP + a glutamine synthase <=> diphosphate(3-) + adenylyl-glutamine synthase  (intracellular)
   Genes: MetaCyc_GH2V_611_MONOMER

61. MNXR63196_i, EC 6.3.4.19
   2 H(+) + diphosphate(3-) + AMP + a [tRNAIle2]-2-lysidine34 <=> a [tRNAIle2]-cytidine34 + ATP + L-lysinium(1+)  (intracellular)
   Genes: MetaCyc_GH2V_1634_MONOMER

62. ATP:2,3-dihydroxybenzoate adenylyltransferase, EC 2.7.7.58
   H(+) + ATP + 2,3-dihydroxybenzoate <=> diphosphate(3-) + 2,3-dihydroxybenzoyl 5'-adenylate(1-)  (intracellular)
   Genes: MetaCyc_GH2V_2107_MONOMER

63. MNXR21147_i
   AMP + 2,3-dihydroxybenzoate-VibB <=> 2,3-dihydroxybenzoyl 5'-adenylate(1-) + a VibB aryl-carrier protein  (intracellular)

64. MNXR21145_i
   2 H2O + dihydroxyphenyl-5-methyloxazoline-VibF + a VibB aryl-carrier protein <=> L-threonine zwitterion + 2,3-dihydroxybenzoate-VibB + a NRPS VibF  (intracellular)

65. MNXR21146_i
   bis(3-azaniumylpropyl)azanium + 2,3-dihydroxybenzoate-VibB <=> norspermidine-2,3-dihydroxybenzoate + H2O + a VibB aryl-carrier protein  (intracellular)

66. MNXR21148_i
   norspermidine-2,3-dihydroxybenzoate + dihydroxyphenyl-5-methyloxazoline-VibF <=> dihydroxyphenyl-5-methyloxazoline-norspermidine-2,3-dihydroxybenzoate + a NRPS VibF  (intracellular)

67. MNXR21149_i
   vibriobactin + a NRPS VibF <=> dihydroxyphenyl-5-methyloxazoline-norspermidine-2,3-dihydroxybenzoate + dihydroxyphenyl-5-methyloxazoline-VibF  (intracellular)

68. MNXR63924_i, EC 2.4.1.-
   2 H(+) + diphosphate(3-) + AMP + glutamyl-queuosine at position 34 of a tRNAAsp <=> ATP + L-glutamate + queuosine at position 34 of a tRNAAsp  (intracellular)
   Genes: MetaCyc_GH2V_1592_MONOMER

69. MNXR63001_i
   L-glutamate + N-acetylglutaminylglutamine amide <=> L-glutamine zwitterion + N-acetylglutaminylglutamine  (intracellular)
   Genes: MetaCyc_GH2V_3015_MONOMER or MetaCyc_GH2V_1620_MONOMER

70. MNXR63000_i
   H(+) + CoA + H2O + N-acetylglutaminylglutamine <=> acetyl-CoA(4-) + 2 L-glutamine zwitterion  (intracellular)

71. MNXR63213_i, EC 2.3.1.174
   CoA + 3-oxoadipyl-CoA(5-) <=> acetyl-CoA(4-) + succinyl-CoA  (intracellular)
   Genes: MetaCyc_GH2V_2692_MONOMER

72. MNXR61625_i
   CoA + 2-oxoglutarate + NAD(+) <=> NADH(2-) + CO(2) + succinyl-CoA  (intracellular)
   Genes: MetaCyc_GH2V_1849_MONOMER

73. MNXR61480_i, EC 1.2.7.3
   CO(2) + 2 reduced ferredoxin + succinyl-CoA <=> CoA + 2 oxidized ferredoxin + 2-oxoglutarate  (intracellular)

74. 2-Oxoglutarate dehydrogenase complex, EC 1.2.1.52, 1.2.4.2, 1.8.1.4, 2.3.1.61
   CoA + 2-oxoglutarate + NAD(+) <=> NADH(2-) + CO(2) + succinyl-CoA(5-)  (intracellular)
   Genes: lpdA [BOV_1084] or lpdA [BOV_1847] or odhB [BOV_1851] or BOV_RS09090 [BOV_1852] or lpdA [BOV_A0459]

75. 3-methyl-2-oxobutanoate:[dihydrolipoyllysine-residue (2-methylpropanoyl)transferase] lipoyllysine 2-oxidoreductase (decarboxylating, acceptor-2-methylpropanoylating), EC 1.2.4.4
   H(+) + 3-methyl-2-oxobutanoate + Enzyme N6-(lipoyl)lysine <=> CO(2) + [Dihydrolipoyllysine-residue (2-methylpropanoyl)transferase] S-(2-methylpropanoyl)dihydrolipoyllysine  (intracellular)
   Genes: BOV_RS10495 [BOV_A0029] or BOV_RS12655 [BOV_A0455] or BOV_RS12660 [BOV_A0456]

76. (S)-3-Methyl-2-oxopentanoate:[dihydrolipoyllysine-residue (2-methylpropanoyl)transferase] lipoyllysine 2-oxidoreductase (decarboxylating, acceptor-2-methylpropanoylating), EC 1.2.4.4
   H(+) + (S)-3-methyl-2-oxovalerate + Enzyme N6-(lipoyl)lysine <=> CO(2) + [Dihydrolipoyllysine-residue (2-methylpropanoyl)transferase] S-(2-methylbutanoyl)dihydrolipoyllysine  (intracellular)
   Genes: BOV_RS10495 [BOV_A0029] or BOV_RS12655 [BOV_A0455] or BOV_RS12660 [BOV_A0456]

77. 4-methyl-2-oxopentanoate:[dihydrolipoyllysine-residue (2-methylpropanoyl)transferase] lipoyllysine 2-oxidoreductase (decarboxylating, acceptor-2-methylpropanoylating), EC 1.2.4.4
   H(+) + 4-methyl-2-oxopentanoate + Enzyme N6-(lipoyl)lysine <=> CO(2) + [Dihydrolipoyllysine-residue (2-methylpropanoyl)transferase] S-(3-methylbutanoyl)dihydrolipoyllysine  (intracellular)
   Genes: BOV_RS10495 [BOV_A0029] or BOV_RS12655 [BOV_A0455] or BOV_RS12660 [BOV_A0456]

78. 2-oxoglutarate:[dihydrolipoyllysine-residue succinyltransferase]-lipoyllysine 2-oxidoreductase (decarboxylating, acceptor-succinylating), EC 1.2.4.2
   2 H(+) + 2-oxoglutarate + Enzyme N6-(lipoyl)lysine <=> CO(2) + [Dihydrolipoyllysine-residue succinyltransferase] S-succinyldihydrolipoyllysine  (intracellular)
   Genes: lpdA [BOV_1084] or lpdA [BOV_1847] or odhB [BOV_1851] or BOV_RS09090 [BOV_1852] or lpdA [BOV_A0459]

79. RXN-13158.c, EC 1.1.1.85
   NAD(+) + (2R,3S)-3-isopropylmalate(2-) <=> NADH(2-) + CO(2) + 4-methyl-2-oxopentanoate  (intracellular)
   Genes: leuB [BOV_A0834] or MetaCyc_GH2V_2928_MONOMER

80. MNXR61998_i, EC 1.2.4.4
   H(+) + 4-methyl-2-oxopentanoate + an [apo BCAA dehydrogenase E2 protein] N6-lipoyl-L-lysine <=> a [apo BCAA dehydrogenase E2 protein] N6-S-[3-methylbutanoyl]dihydrolipoyl-L-lysine + CO(2)  (intracellular)
   Genes: MetaCyc_GH2V_2549_MONOMER or MetaCyc_GH2V_2550_MONOMER or MetaCyc_GH2V_2551_MONOMER

81. 4-(phosphonooxy)threonine:NAD oxidoreductase, EC 1.1.1.262
   NADH(2-) + 3-ammonio-2-oxopropyl phosphate(1-) + CO(2) <=> 4-(phosphonooxy)-L-threonine + NAD(+)  (intracellular)
   Genes: MetaCyc_GH2V_673_MONOMER

82. L-Histidinol:NAD+ oxidoreductase, EC 1.1.1.23
   3 H(+) + 2 NADH(2-) + L-histidine zwitterion <=> L-histidinol(1+) + H2O + 2 NAD(+)  (intracellular)
   Genes: hisD [BOV_0270] or MetaCyc_GH2V_269_MONOMER

83. MNXR22890_i, EC 1.1.1.1
   H(+) + NADH(2-) + isobutyraldehyde <=> isobutanol + NAD(+)  (intracellular)
   Genes: MetaCyc_GH2V_2438_MONOMER or MetaCyc_GH2V_2781_MONOMER or MetaCyc_GH2V_194_MONOMER or MetaCyc_GH2V_842_MONOMER or MetaCyc_GH2V_1025_MONOMER or MetaCyc_GH2V_1677_MONOMER

84. MNXR22908_i, EC 1.1.1.1
   H(+) + NADH(2-) + 2-methylbutanal <=> 2-methylbutan-1-ol + NAD(+)  (intracellular)
   Genes: MetaCyc_GH2V_2438_MONOMER or MetaCyc_GH2V_2781_MONOMER or MetaCyc_GH2V_194_MONOMER or MetaCyc_GH2V_842_MONOMER or MetaCyc_GH2V_1025_MONOMER or MetaCyc_GH2V_1677_MONOMER

85. MNXR6913_i, EC 1.1.1.56
   H(+) + NADH(2-) + D-ribulose <=> D-ribitol + NAD(+)  (intracellular)
   Genes: MetaCyc_GH2V_2338_MONOMER or MetaCyc_GH2V_3029_MONOMER

86. R04049, EC 1.1.1.125
   H(+) + NADH(2-) + 3-dehydro-2-deoxy-D-gluconate <=> 2-deoxy-D-gluconate + NAD(+)  (intracellular)
   Genes: MetaCyc_GH2V_3012_MONOMER

87. MNXR61952_i, EC 1.1.1.48
   H(+) + NADH(2-) + D-glucono-1,4-lactone <=> beta-D-galactose + NAD(+)  (intracellular)
   Genes: MetaCyc_GH2V_2977_MONOMER

88. MNXR8754_i, EC 5.1.3.3, 5.1.3.-
   beta-D-galactose <=> alpha-D-galactose  (intracellular)
   Genes: MetaCyc_GH2V_847_MONOMER

89. MNXR20373_i, EC 2.7.1.6
   H(+) + alpha-D-galactose 1-phosphate(2-) + ADP <=> ATP + alpha-D-galactose  (intracellular)

90. MNXR21032_i, EC 1.1.1.1
   H(+) + NADH(2-) + (5-hydroxyindol-3-yl)acetaldehyde <=> NAD(+) + 5-hydroxytryptophol  (intracellular)
   Genes: MetaCyc_GH2V_2438_MONOMER or MetaCyc_GH2V_2781_MONOMER or MetaCyc_GH2V_194_MONOMER or MetaCyc_GH2V_842_MONOMER or MetaCyc_GH2V_1025_MONOMER or MetaCyc_GH2V_1677_MONOMER

91. MNXR20535_i, EC 1.1.1.67
   H(+) + NADH(2-) + keto-D-fructose <=> D-mannitol + NAD(+)  (intracellular)
   Genes: MetaCyc_GH2V_2855_MONOMER

92. mannitol:NAD+ 1-oxidoreductase, EC 1.1.1.255
   H(+) + NADH(2-) + D-mannopyranose <=> D-mannitol + NAD(+)  (intracellular)
   Genes: MetaCyc_GH2V_2855_MONOMER

93. 3-methyl-2-oxobutanoate:NAD+ oxidoreductase (CoA-mehtylpropanoylating), EC 1.2.1.25
   CoA + 3-methyl-2-oxobutanoate + NAD(+) <=> NADH(2-) + CO(2) + isobutyryl-CoA  (intracellular)
   Genes: MetaCyc_GH2V_2550_MONOMER

94. MNXR36778_i, EC 2.3.1.179
   a 3-oxo-cis-vaccenoyl-[acp] + CO(2) + holo-[acyl-carrier protein] <=> a palmitoleoyl-[acp] + a malonyl-[acp]  (intracellular)

95. MNXR37888_i, EC 3.1.2.14
   H2O + a palmitoleoyl-[acp] <=> H(+) + holo-[acyl-carrier protein] + palmitoleate  (intracellular)

96. MNXR37890_i, EC 3.1.2.14
   H(+) + cis-vaccenate + holo-[acyl-carrier protein] <=> a cis-vaccenoyl-[acp] + H2O  (intracellular)

97. MNXR23894_i
   H(+) + a cis-vaccen-2-enoyl-[acp] + NADPH <=> a cis-vaccenoyl-[acp] + NADP(+)  (intracellular)

98. RXN-14014
   (4S)-4-hydroxy-2,3,4,5-tetrahydro-(2S)-dipicolinate + NADPH + H(+) <=> (S)-2,3,4,5-tetrahydrodipicolinate(2-) + NADP(+) + H2O  (intracellular)
   Genes: MetaCyc_GH2V_3083_MONOMER

99. MNXR61626_i, EC 1.1.1.157
   H(+) + NADPH + acetoacetyl-CoA <=> (S)-3-hydroxybutanoyl-CoA(4-) + NADP(+)  (intracellular)
   Genes: MetaCyc_GH2V_1891_MONOMER or MetaCyc_GH2V_2298_MONOMER

100. MNXR62429_i, EC 1.1.1.35
   H(+) + NADH(2-) + acetoacetyl-CoA <=> (S)-3-hydroxybutanoyl-CoA(4-) + NAD(+)  (intracellular)

101. MNXR37719_i, EC 1.5.1.-
   5,6,7,8-tetrahydrobiopterin + NAD(+) <=> H(+) + NADH(2-) + 7,8-dihydrobiopterin  (intracellular)

102. MNXR37718_i, EC 4.2.1.96
   4a-hydroxytetrahydrobiopterin <=> H2O + 7,8-dihydrobiopterin  (intracellular)
   Genes: MetaCyc_GH2V_79_MONOMER

103. MNXR26379_i, EC 1.17.1.4
   2 H(+) + NADH(2-) + urate <=> 9H-xanthine + H2O + NAD(+)  (intracellular)
   Genes: MetaCyc_GH2V_363_MONOMER

104. MNXR61944_i, EC 2.3.1.86
   H(+) + NADH(2-) + acetyl-CoA(4-) + NADPH + malonyl-CoA <=> CoA + CO(2) + acyl-CoA + NADP(+) + NAD(+)  (intracellular)
   Genes: MetaCyc_GH2V_301_MONOMER

105. Acyl-CoA hydrolase, EC 3.1.2.18, 3.1.2.19, 3.1.2.20
   H2O + acyl-CoA <=> H(+) + CoA + fatty acid anion  (intracellular)
   Genes: MetaCyc_GH2V_1822_MONOMER

106. aldehyde:NADP+ oxidoreductase, EC 1.2.1.4, 1.2.1.5
   H2O + aldehyde + NADP(+) <=> 2 H(+) + NADPH + fatty acid anion  (intracellular)
   Genes: MetaCyc_GH2V_2725_MONOMER or MetaCyc_GH2V_2945_MONOMER or MetaCyc_GH2V_3050_MONOMER or MetaCyc_GH2V_3090_MONOMER or MetaCyc_GH2V_193_MONOMER or MetaCyc_GH2V_200_MONOMER

107. MNXR37790_i
   a 3-oxo-petroslinoyl-[acp] + CO(2) + holo-[acyl-carrier protein] <=> a Δ4-hexadecenoyl-[acp] + a malonyl-[acp]  (intracellular)

108. MNXR62017_i, EC 2.3.1.39
   H(+) + holo-[acyl-carrier protein] + malonyl-CoA <=> CoA + a malonyl-[acp]  (intracellular)
   Genes: MetaCyc_GH2V_301_MONOMER or MetaCyc_GH2V_460_MONOMER

109. MNXR62388_i, EC 2.3.1.180
   a 3-oxo-glutaryl-[acp] methyl ester + CoA + CO(2) <=> a malonyl-[acp] + malonyl-CoA methyl ester  (intracellular)

110. MNXR37413_i, EC 2.3.1.41
   a 3-oxo-pimelyl-[acp] methyl ester + CO(2) + holo-[acyl-carrier protein] <=> a glutaryl-[acp] methyl ester + a malonyl-[acp]  (intracellular)
   Genes: MetaCyc_GH2V_463_MONOMER or MetaCyc_GH2V_767_MONOMER or MetaCyc_GH2V_843_MONOMER or MetaCyc_GH2V_844_MONOMER or MetaCyc_GH2V_2081_MONOMER or MetaCyc_GH2V_2520_MONOMER

111. MNXR21508_i, EC 1.3.1.10
   H(+) + an enoylglutaryl-[acp] methyl ester + NADPH <=> a glutaryl-[acp] methyl ester + NADP(+)  (intracellular)
   Genes: MetaCyc_GH2V_426_MONOMER or MetaCyc_GH2V_2080_MONOMER

112. MNXR5632_i, EC 1.1.1.-, 1.1.1.42
   H(+) + oxalatosuccinate(3-) + NADPH <=> D-threo-isocitrate(3-) + NADP(+)  (intracellular)

113. MNXR3069_i, EC 1.1.1.42
   D-threo-isocitrate(3-) + NADP(+) <=> CO(2) + 2-oxoglutarate + NADPH  (intracellular)
   Genes: MetaCyc_GH2V_2928_MONOMER

114. MNXR24262_i, EC 1.1.3.-
   (R)-2-hydroxyglutarate + dioxygen <=> 2-oxoglutarate + hydrogen peroxide  (intracellular)
   Genes: MetaCyc_GH2V_3041_MONOMER

115. MNXR22082_i, EC 1.14.11.33
   H(+) + CO(2) + a nucleobase within DNA + succinate(2-) + formaldehyde <=> a methylated nucleobase within DNA + 2-oxoglutarate + dioxygen  (intracellular)
   Genes: MetaCyc_GH2V_2557_MONOMER

116. MNXR24376_i, EC 1.14.11.33
   H(+) + CO(2) + succinate(2-) + formaldehyde + cytosine <=> N3-methylcytosine + 2-oxoglutarate + dioxygen  (intracellular)
   Genes: MetaCyc_GH2V_2557_MONOMER

117. MNXR24377_i, EC 1.14.11.33
   CO(2) + adenine + succinate(2-) + acetaldehyde <=> 1-ethyladenine + 2-oxoglutarate + dioxygen  (intracellular)
   Genes: MetaCyc_GH2V_2557_MONOMER

118. MNXR24375_i, EC 1.14.11.33
   H(+) + CO(2) + adenine + succinate(2-) + formaldehyde <=> N1-methyladenine + 2-oxoglutarate + dioxygen  (intracellular)
   Genes: MetaCyc_GH2V_2557_MONOMER

119. L-glutamate:ferredoxin oxidoreductase (deaminating), EC 1.4.7.1
   3 H(+) + NH4(+) + 2 reduced ferredoxin + 2-oxoglutarate <=> 2 oxidized ferredoxin + H2O + L-glutamate  (intracellular)
   Genes: MetaCyc_GH2V_2144_MONOMER

120. plastocyanin:ferredoxin oxidoreductase (light-dependent), EC 1.97.1.12
   reduced ferredoxin + an oxidized plastocyanin <=> oxidized ferredoxin + hnu + a reduced plastocyanin  (intracellular)

121. MNXR26753_i, EC 1.10.3.9
   2 plastoquinol-9 + dioxygen <=> 2 plastoquinone-9 + 2 H2O + 4 hnu  (intracellular)

122. Plastoquinol:oxidized-plastocyanin oxidoreductase, EC 1.10.9.1, 1.10.99.1
   2 H(+) + plastoquinol-9 + 2 an oxidized plastocyanin <=> 4 H(+) + plastoquinone-9 + 2 a reduced plastocyanin  (intracellular)

123. MNXR62581_i, EC 1.6.5.2
   H(+) + plastoquinone-9 + NADPH <=> plastoquinol-9 + NADP(+)  (intracellular)
   Genes: MetaCyc_GH2V_1013_MONOMER

124. MNXR21512_i, EC 1.3.1.10
   H(+) + an enoylpimelyl-[acp] methyl ester + NADPH <=> a pimelyl-[acp] methyl ester + NADP(+)  (intracellular)
   Genes: MetaCyc_GH2V_426_MONOMER or MetaCyc_GH2V_2080_MONOMER

125. MNXR21513_i, EC 3.1.1.85
   H(+) + a pimelyl-[acp] + methanol <=> a pimelyl-[acp] methyl ester + H2O  (intracellular)

126. MNXR20967_i, EC 1.3.1.10
   H(+) + a trans-Δ3-cis-Δ7-tetradecenoyl-[acp] + NADPH <=> a cis-Δ7-tetradecenoyl-[acp] + NADP(+)  (intracellular)
   Genes: MetaCyc_GH2V_426_MONOMER or MetaCyc_GH2V_2080_MONOMER

127. MNXR37316_i, EC 2.3.1.41
   a 3-oxo-cis-Δ9-hexadecenoyl-[acp] + CO(2) + holo-[acyl-carrier protein] <=> a cis-Δ7-tetradecenoyl-[acp] + a malonyl-[acp]  (intracellular)